Folate biosynthesis in Saccharospirillum impatiens DSM 12546
Subsystem of EMBL GEMs Saccharospirillum impatiens DSM 12546, a genome-scale metabolic model of Saccharospirillum impatiens DSM 12546. It holds 3 reactions and 3 genes.
The model file names no subsystems; reactions are grouped by the subsystem or pathway that their identifiers have in BiGG, VMH, KEGG or MetaCyc, so a group may be only a fragment of its pathway.

reaction | equation | compartment | EC | gene rule | PMID
Dihydroneopterin aldolase | Dihydroneopterin → Glycolaldehyde + 2 Amino 4 hydroxy 6 hydroxymethyl 7 8 dihydropteridine | cytosol | - | WP_028669305.1 | -
Dihydropteroate synthase | 4-Aminobenzoate + 2 Amino 4 hydroxy 6 hydroxymethyl 7 8 dihydropteridine → Dihydropteroate + H2O | cytosol | - | WP_028669188.1 | -
PABB | Chorismate + Ammonium → 4-amino-4-deoxychorismate + H2O | cytosol | 2.6.1.85 | WP_084649236.1 | -

Genes: WP_028669305.1, WP_028669188.1, WP_084649236.1